# Secondary Metabolites: Isoprenoid Biosynthesis (Nonmevalonate Pathway) (SMP0449959)

Organism: Stenotrophomonas maltophilia D457
Category: Metabolite Pathway / Metabolic
Propagated by homology from SMP0000991

## Compounds and other labels in the diagram
1-Deoxy-D-xylulose 5-phosphate; 1-hydroxy-2-methyl-2-(E)-butenyl 4-diphosphate;  2-C-Methyl-D-erythritol-2,4-cyclodiphosphate; 2-C-methyl-D-erythritol 4-phosphate; 2-phospho-4-(cytidine 5'-diphospho)-2-C-methyl-D-erythritol; 4-(cytidine 5'-diphospho)-2-C-methyl-D-erythritol; 4Fe-4S; Adenosine diphosphate; Adenosine triphosphate; an oxidized flavodoxin; a reduced flavodoxin; Carbon dioxide; Cobalt; Cytidine monophosphate; Cytidine triphosphate; D-Glyceraldehyde 3-phosphate; Dimethylallylpyrophosphate; FAD; Hydrogen Ion; Isopentenyl pyrophosphate; Magnesium; Manganese; NADH; NADP; NADPH; Phosphate; Pyrophosphate; Water; Zinc (II) ion

## Summary
The biosynthesis of isoprenoids starts with a D-glyceraldehyde 3-phosphate interacting with a hydrogen ion through a 1-deoxyxylulose-5-phosphate synthase resulting in a carbon dioxide and 1-Deoxy-D-xylulose. The latter compound then interacts with a hydrogen ion through a NADPH driven 1-deoxy-D-xylulose 5-phosphate reductoisomerase resulting in a NADP and a 2-C-methyl-D-erythritol 4-phosphate. The latter compound then interacts with a cytidine triphosphate and a hydrogen ion through a 4-diphosphocytidyl-2C-methyl-D-erythritol synthase resulting in a pyrophosphate and a 4-(cytidine 5'-diphospho)-2-C-methyl-D-erythritol. The latter compound is then phosphorylated through an ATP driven 4-diphosphocytidyl-2-C-methylerythritol kinase resulting in a release of an ADP, a hydrogen ion and a 2-phospho-4-(cytidine 5'-diphospho)-2-C-methyl-D-erythritol. The latter compound then interacts with a 2C-methyl-D-erythritol 2,4-cyclodiphosphate synthase resulting in the release of a 2-C-methyl-D-erythritol-2,4-cyclodiphosphate resulting in the release of a cytidine monophosphate and 2-C-methyl-D-erythritol-2,4-cyclodiphosphate. The latter compound then interacts with a reduced flavodoxin through a 1-hydroxy-2-methyl-2-(E)-butenyl 4-diphosphate synthase resulting in the release of a water molecule, a hydrogen ion, an oxidized flavodoxin and a 1-hydroxy-2-methyl-2-(E)-butenyl 4-diphosphate. The compound 1-hydroxy-2-methyl-2-(E)-butenyl 4-diphosphate can interact with an NADPH,a hydrogen ion through a 1-hydroxy-2-methyl-2-(E)-butenyl 4-diphosphate reductase resulting in a NADP, a water molecule and either a Dimethylallylpyrophosphate or a Isopentenyl pyrophosphate. These two last compounds can be are isomers that can be produced through a isopentenyl diphosphate isomerase. Dimethylallylpyrophosphate interacts with the isopentenyl pyrophosphate through a geranyl diphosphate synthase / farnesyl diphosphate synthase resulting in a pyrophosphate and a geranyl--PP. The latter compound interacts with a Isopentenyl pyrophosphate through a geranyl diphosphate synthase / farnesyl diphosphate synthase resulting in the release of a pyrophosphate and a farnesyl pyrophosphate. The latter compound interacts with isopentenyl pyrophosphate either through a undecaprenyl diphosphate synthase resulting in a release of a pyrophosphate and a di-trans,octa-cis-undecaprenyl diphosphate or through a octaprenyl diphosphate synthase resulting in a pyrophosphate and an octaprenyl diphosphate